Organism: Sphagnum fallax
Source: SfallaxCyc enzyme list, placed on PMN pathways by enzyme name (computationally predicted pathway/genome database)

Steps:
1. S-methyl-5-thio-α-D-ribose 1-phosphate => 5-(methylsulfanyl)-ribulose 1-phosphate (EC 5.3.1.23)
   enzyme: 5-methylthioribose-1-phosphate isomerase, encoded by Sphfalx15G053400
2. 5-(methylsulfanyl)-ribulose 1-phosphate => 5-(methylsulfanyl)-2,3-dioxopentyl 1-phosphate + H2O (EC 4.2.1.109)
   enzyme: methylthioribulose-1-phosphate dehydratase, encoded by Sphfalx18G021800
3. 5-(methylsulfanyl)-2,3-dioxopentyl 1-phosphate => H+ + 2-hydroxy-5-(methylsulfanyl)-3-oxopent-1-enyl 1-phosphate (EC 5.3.2.5)
   no enzyme is linked to this step in the database
4. 2-hydroxy-5-(methylsulfanyl)-3-oxopent-1-enyl 1-phosphate + H2O => 1,2-dihydroxy-5-(methylsulfanyl)pent-1-en-3-one + phosphate (EC 3.1.3.87)
   no enzyme is linked to this step in the database
5. 1,2-dihydroxy-5-(methylsulfanyl)pent-1-en-3-one + dioxygen => H+ + 4-(methylsulfanyl)-2-oxobutanoate + formate (EC 1.13.11.54)
   enzyme: 1,2-dihydroxy-5-(methylthio)pent-1-en-3-one:oxygen oxidoreductase (formate-forming), encoded by Sphfalx05G117400, Sphfalx01G154100, Sphfalx02G032800, Sphfalx08G146800
6. 2-oxoglutaramate + L-methionine <=> L-glutamine + 4-(methylsulfanyl)-2-oxobutanoate (EC 2.6.1)
   enzyme: 2-oxo-4-methylthiobutanoate-glutamine aminotransferase, encoded by Sphfalx08G050100, Sphfalx05G001500
7. 2-oxoglutaramate + H2O => 2-oxoglutarate + ammonium (EC 3.5.1.3, 3.5.1.111)
   enzyme: 2-oxoglutaramate amidase, encoded by Sphfalx06G108900, Sphfalx06G109100, Sphfalx09G088100

Genes (11): Sphfalx15G053400, Sphfalx18G021800, Sphfalx05G117400, Sphfalx01G154100, Sphfalx02G032800, Sphfalx08G146800, Sphfalx08G050100, Sphfalx05G001500, Sphfalx06G108900, Sphfalx06G109100, Sphfalx09G088100

The pathway described above is: S-methyl-5-thio-α-D-ribose 1-phosphate degradation I

Identifier: PWY-4361
Pathway class: S-methyl-5-thio-α-D-ribose 1-phosphate Degradation
Part of: L-methionine salvage cycle II (plants)
Linked pathways: S-methyl-5-thio-α-D-ribose 1-phosphate -> S-methyl-5'-thioadenosine degradation II; L-methionine -> S-adenosyl-L-methionine biosynthesis

Summary (from the reference record of this pathway):
General Background Polyamines, organic molecules with multiple amino groups, are critical for proper regulation of the cell cycle, and are synthesized in large amounts in rapidly growing cells. During polyamine synthesis L-methionine is consumed through the utilization of S-adenosyl-L-methionine (SAM), in a reaction that releases S-methyl-5'-thioadenosine (MTA) (see the pathway spermidine biosynthesis I for an example). MTA is a strong inhibitor of polyamine biosynthesis and transmethylation reactions, and its concentration is tightly regulated. This control is achieved through the methionine salvage I (bacteria and plants) pathway, where MTA is recycled through a series of reactions that convert its 5-methylthio-D-ribose moiety to L-methionine. About This Pathway The methionine salvage pathway is found in a wide variety of organisms, including bacteria, protozoa, plants and mammals. It has been partially characterized for a number of organisms, including rat [PMID 7852397, 7068632, 7007366], plants, yeast [PMID 3906034], bacteria and protozal parasites [PMID 8585735, 11443076]. The best characterized pathway is from the Gram-negative bacterium Klebsiella pneumoniae [PMID 8694776, 11371200, 9880484, 7852397, 8227039]. However, the initial steps of the methionine salvage pathway, between S-methyl-5'-thioadenosine (MTA) and 5-methylthioribulose-1-phosphate (MTRP), are different between microorganisms (such as the bacteria Klebsiella pneumoniae [PMID 8694776] and Bacillus subtilis [PMID 12022921]), protozoa (such as Giardia intestinalis and Plasmodium falciparum [PMID 2854458]) and mammalian cells. This pathway shows the methionine salvage pathway utilized by most bacteria. In all cases, MTRP is subsequently recycled to L-methionine by the same route. This metabolic differences in the first step of the pathway are being exploited for developing new drugs targeted against pathogenic microorganisms that utilize the MTA nucleosidase-MTR kinase pathway [PMID 2854458, 2153115, 1929327]. MTRP is coverted to 5-(methylthio)-2,3-dioxopentyl phosphate by the extraction of a water molecule, and the later is converted to 1,2-dihydroxy-5-(methylthio)pent-1-en-3-one by the enzyme 2,3-diketo-5-methylthiopentyl-1-phosphate enolase, which at least in some strains, such as Bacillus subtilis, is a member of the RubisCO protein family [PMID 17352497]. 1,2-dihydroxy-5-(methylthio)pent-1-en-3-one can be oxidized to 2-oxo-4-methylthiobutanoate (KMTB) non-enzymatically in the presence of air [PMID 7852397]. However, in the cell this reaction is catalyzed by the enzyme acireductone dioxygenase [Ni(II)-requiring] [PMID 11371200, 9880484]. It is yet unknown whether the non-enzymatic reaction occurs in vivo [PMID 7852397]. 1,2-dihydroxy-5-(methylthio)pent-1-en-3-one can also be oxidized to formate and 3-S-methylmercaptopropionate, which is a shunt of the methionine salvage pathway (see methylthiopropionate biosynthesis) [PMID 11371200, 9880484, 7852397]. Interestingly, the two reactions are catalyzed by enzymes that share a common polypeptide sequence and differ only in the metal ion present. The Fe-ARD enzyme catalyzes the conversion to 2-oxo-4-methylthiobutanoate, while the Ni-ARD enzyme produces 3-S-methylmercaptopropionate [PMID 12022880]. The purpose of this off-pathway reaction is yet unknown; it may, however, provide a mechanism for regulating L-methionine levels in vivo [PMID 11371200]. This Pathway in Plants: In plants, this methionine recycling pathway is known as the MTA or Yang Cycle. While studying the production of ethylene in apple fruit tissue, Baur and Yang noted that, although methionine was in quantities sufficient for the production of ethylene only for a few hours, ethylene was being produced for months. Since no volatile sulfur was detected, it was postulated that it was recycled to replenish the methionine pool. It was later shown that the methylthio group of MTA was recycled to methionine via 5'-methylthioribose (MTR) and 5'-methylthioribose-1-phosphate (MTR-1-P). It was initially thought that this methylthio group was transferred to a four carbon acceptor molecule such as homoserine to regenerate methionine. Later studies however showed that in plants, like in yeast cells, rat liver and bacterial extracts, the ribose moiety of MTA was also incorporated into the 2-aminobutyrate moiety of methionine. In animals, MTA is also recycled to methionine but not through the production of MTR. Instead, MTA is phosphorolytically cleaved by MTA phosphorylase (EC 2.4.2.28) to yield MTR-1-P. Although the participation of α-keto-γ-methylthiobutyric acid (KMB) as an intermediate in the Yang Cycle has been demonstrated in avocado extracts, little is known of the exact nature of the intermediates involved in the rest of the cycle. Key Notes on the plant Enzymes: Few enzymes have been characterized in plants for this pathway, and even fewer have been characterized with nucleic and/or protein sequences. The section of the pathway from SAM to MTR is fairly well characterized with enzymes purified from several species: methionine-adenosyltransferases (SAM), ACC synthases, MTA nucleosidases and MTR kinases. The latter part of the pathway, leading to the formation of KMB, has proven elusive. The conversion of KMB to methionine appears to occur rapidly as KMB does not seem to accumulate in plants. Recently, an enzyme from rice catalyzing the Fe2+-acireductone dioxygenase step (EC 1.13.11.54) has been isolated. This enzyme appears to have a preference for Fe2+ rather than Ni2+ suggesting the enzyme might be involved mostly in the methionine salvage I (bacteria and plants) rather than the shunt pathway producing the cytotoxic compound 3-S-methylthiopropionate (methylthiopropionate biosynthesis) [PMID 16297065]. Review: [PMID 19946895]
